Degradation of flavonoids - Corynebacterium urealyticum DSM 7111
KEGG pathway cua00946
Organism: Corynebacterium urealyticum DSM 7111 (Prokaryotes > Bacteria > Actinomycetota > Corynebacterium)
The steps and any description are KEGG's general ones. This genome's genes are matched to them by orthology.
Class: Metabolism > Biosynthesis of other secondary metabolites

Flavonoids are polyphenolic compounds with the C6-C3-C6 skeleton structure. Natural flavonoids, including their O-glycoside and C-glycoside forms, are synthesized as plant secondary metabolites and thus ubiquitously found in foods of plant origin. Because of the potential health benefits of dietary flavonoids, there has been much interest in characterizing the involvement of gut microbiome and identifying key metabolites and their interactions. For example, equol metabolized from soy products is known to have estrogenic activity.

## Reactions
  Daidzin => Daidzein. Daidzin + H2O <=> Daidzein + beta-D-Glucose (R13051, EC 3.2.1.21). Catalysed by beta-glucosidase: CU7111_0008.
  Genistin => Genistein. Genistin + H2O <=> Genistein + beta-D-Glucose (R13052, EC 3.2.1.21). Catalysed by beta-glucosidase: CU7111_0008.
  Isoquercitrin => Quercetin. Isoquercitrin + H2O <=> Quercetin + beta-D-Glucose (R13065, EC 3.2.1.21). Catalysed by beta-glucosidase: CU7111_0008.
  Naringenin 7-O-beta-D-glucoside => Naringenin. Naringenin 7-O-beta-D-glucoside + H2O <=> Naringenin + beta-D-Glucose (R13081, EC 3.2.1.21). Catalysed by beta-glucosidase: CU7111_0008.
